Pathway: beta-Alanine metabolism - Neisseria flavescens
KEGG pathway nfv00410
Organism: Neisseria flavescens (Prokaryotes > Bacteria > Betaproteobacteria > Neisseria)
Genes are placed on KEGG's reference pathway by orthology. The organism may not use every step.
Class: Metabolism > Metabolism of other amino acids

[Reactions]
- beta-Alanine => Pantothenate. ATP + (R)-Pantoate + beta-Alanine <=> AMP + Diphosphate + Pantothenate (R02473, EC 6.3.2.1). Catalysed by pantoate--beta-alanine ligase: FAH67_05295.
- L-Aspartate => beta-Alanine. L-Aspartate <=> beta-Alanine + CO2 (R00489, EC 4.1.1.11). Catalysed by aspartate 1-decarboxylase: FAH67_04910.
- 3-Aminopropanal => beta-Alanine. 3-Aminopropanal + NAD+ + H2O <=> beta-Alanine + NADH + H+ (R00904, EC 1.2.1.3). Catalysed by aldehyde dehydrogenase (NAD+): FAH67_06180.
- 4-Aminobutyraldehyde => 4-Aminobutanoate. 4-Aminobutyraldehyde + NAD+ + H2O <=> 4-Aminobutanoate + NADH + H+ (R02549, EC 1.2.1.3). Catalysed by aldehyde dehydrogenase (NAD+): FAH67_06180.
